Organism: Capsicum annuum
Source: MapMan bin assignment (PLAZA 5.0)

Genes assigned to this bin (4):
CAN.G1741.3, CAN.G1180.17, CAN.G1001.34, CAN.G659.3

MapMan bin: Cellular respiration > oxidative phosphorylation > ATP synthase complex > membrane MF0 subcomplex > subunit A6L
Identifier: 2.4.6.1.6
Parent bin: Cellular respiration > oxidative phosphorylation > ATP synthase complex > membrane MF0 subcomplex
